293424.7 (emmamglass/bacterialvaginosis_interactions): Thiamine metabolism
Organism: uncultured Gardnerella sp.
7 reactions and 6 genes.
The model file names no subsystems; reactions are grouped by the subsystem or pathway that their identifiers have in BiGG, VMH, KEGG or MetaCyc, so a group may be only a fragment of its pathway.
Identifiers like gvg:HMPREF0421_20209 are KEGG genes, often of other species, which seem to stand in for this genome's matching genes.

- Toxopyrimidine + ATP <-> ADP + H+ + 4-Amino-5-phosphomethyl-2-methylpyrimidine in the cytosol. Hydroxymethylpyrimidine Kinase (Phosphorylating) (EC 2.7.1.49), encoded by gvg:HMPREF0421_20209.
- 4-Amino-5-phosphomethyl-2-methylpyrimidine + ATP <-> 4-Amino-2-methyl-5-diphosphomethylpyrimidine + ADP in the cytosol. Hydroxymethylpyrimidine Phosphokinase (EC 2.7.4.7), encoded by gvg:HMPREF0421_20209.
- 4-Methyl-5--2-hydroxyethyl-thiazole + Toxopyrimidine -> Thiamin + H2O in the cytosol. Thiamin Hydrolase (EC 3.5.99.2), encoded by gvh:HMPREF9231_0569.
- ATP + Thiamin <-> TPP + AMP + H+ in the cytosol. Thiamine Pyrophosphokinase (EC 2.7.6.2), encoded by gva:HMPREF0424_0473.
- H2O + TPP <-> Phosphate + H+ + Thiamine phosphate in the cytosol. Thiamin Diphosphate Phosphohydrolase (EC 3.6.1.15), encoded by psuu:Psuf_007680.
- Thiamine phosphate + H2O -> Phosphate + H+ + Thiamin in the cytosol. Rxnqt-4191.D (EC 3.1.3.-, 3.1.3.100, 3.1.3.2), encoded by psuu:Psuf_007680.
- ATP + 4-Methyl-5--2-hydroxyethyl-thiazole <-> 4-Methyl-5--2-phosphoethyl-thiazole + ADP + H+ in the cytosol. Hydroxyethylthiazole Kinase (EC 2.7.1.50), encoded by gva:HMPREF0424_1158 or gvh:HMPREF9231_0090.

Genes: gvg:HMPREF0421_20209, gvh:HMPREF9231_0569, gva:HMPREF0424_0473, psuu:Psuf_007680, gva:HMPREF0424_1158, gvh:HMPREF9231_0090